Thiamine diphosphate biosynthesis in Ampelomyces quisqualis

Class: Cofactor biosynthesis. Proteins placed by automatic annotation (unreviewed entries).

Sub-pathway: thiamine diphosphate from thiamine
Step 1 of 1: thiamine diphosphokinase (EC 2.7.6.2). Genes: BDU57DRAFT_559039 (A0A6A5QBN9)
  thiamine + ATP = thiamine diphosphate + AMP + H(+) [RHEA:11576]

Sub-pathway: thiamine phosphate from 4-amino-2-methyl-5-diphosphomethylpyrimidine and 4-methyl-5-(2-phosphoethyl)-thiazole
Step 1 of 1: thiamine phosphate synthase (EC 2.5.1.3); hydroxyethylthiazole kinase (EC 2.7.1.50). Genes: BDU57DRAFT_513538 (A0A6A5QRR6)
  2-(2-carboxy-4-methylthiazol-5-yl)ethyl phosphate + 4-amino-2-methyl-5-(diphosphooxymethyl)pyrimidine + 2 H(+) = thiamine phosphate + CO2 + diphosphate [RHEA:47848]
  2-[(2R,5Z)-2-carboxy-4-methylthiazol-5(2H)-ylidene]ethyl phosphate + 4-amino-2-methyl-5-(diphosphooxymethyl)pyrimidine + 2 H(+) = thiamine phosphate + CO2 + diphosphate [RHEA:47844]
  4-methyl-5-(2-phosphooxyethyl)-thiazole + 4-amino-2-methyl-5-(diphosphooxymethyl)pyrimidine + H(+) = thiamine phosphate + diphosphate [RHEA:22328]
  5-(2-hydroxyethyl)-4-methylthiazole + ATP = 4-methyl-5-(2-phosphooxyethyl)-thiazole + ADP + H(+) [RHEA:24212]
